traumatin and (Z)-3-hexen-1-yl acetate biosynthesis

Organism: Humulus lupulus
Source: HopCyc enzyme list, placed on PMN pathways by enzyme name (computationally predicted pathway/genome database)

Identifier: PWY-5410
Synonyms: 13-lipoxygenase and 13-hydroperoxide lyase pathway; 13-LOX and 13-HPL pathway
Pathway class: Fatty Acid Derivative Biosynthesis
Evidence in the reference record: experimental
References: PMID 1221977, 11828481, 7567995, 9701595

Summary (from the reference record of this pathway):
Lipoxygenases (LOX) are ubiquitous enzymes in eukaryotes. Depending on the positional specificities, they are further classified as 9-LOX and 13-LOX, converting poly unsaturated fatty acids to 9-hydroperoxides and 13-hydroperoxides, respectively. In plants, most reported LOXs are 13-LOXs, which is important in the biosynthesis of the plant hormone jasmonic acid (jasmonic acid biosynthesis). The hydroperoxide intermediates can be converted to aldehydes and oxoacids by hydroperoxide lyases (HPL). HPLs are divided into two groups, 9-HPL and 13-HPL, depending on their substrate preferences, either being 9-hydroperoxides, or 13-hydroperoxides. 13-HPL activity has been detected in many plants. It leads to the biosynthesis of the regulatory molecule traumatin (12-oxo-trans-10-dodecenoate). In addition, the aldehydes and alcohols produced by 13-HPL give the flavors and tastes to plants, such as the cucumber odor.

Reactions in order:
1. dioxygen + α-linolenate => 13(S)-HPOTE (EC 1.13.11.12; RXN-1321)
   enzyme: linolenate 13S-lipoxygenase, encoded by 000397F.G14, 001768F.G31, 001768F.G33, 007956F.G2, 004254F.G2, 004254F.G1, 007490F.G2, 005166F.G1, 007490F.G6, 006202F.G3, 011349F.G1, 001768F.G42, 002306F.G11, 007490F.G1, 001768F.G49, 001768F.G36, 001768F.G29, 001206F.G5, 000562F.G74, 004254F.G4, 007490F.G5, 007490F.G7, 001768F.G30, 001768F.G34, 004254F.G3, 001768F.G46, 001768F.G40, 000556F.G27, 001768F.G52, 001997F.G8, 000026F.G119, 001768F.G51, 001768F.G35, 000623F.G16, 001768F.G57, 001768F.G41
2. 13(S)-HPOTE => (9Z)-12-oxo-dodec-9-enoate + (Z)-3-hexanal (EC 4.2.1.M19, 4.2.1.M17; RXN-1345)
   enzyme: 13-HPOTE lyase, encoded by 000043F.G100
3. (Z)-3-hexanal => (E)-2-hexenal (RXN-1346; spontaneous)
4. (E)-2-hexenal + NADPH + H+ => (E)-2-hexenol + NADP+ (EC 1.1.1.2; RXN-12299)
   enzyme: trans-2-hexenal reductase, encoded by 002523F.G2, 000871F.G36, 000740F.G29, 005328F.G5, 000241F.G33, 000871F.G42, 000917F.G44, 000238F.G62, 000917F.G43, 000740F.G28, 000238F.G61, 002112F.G3, 000241F.G32
5. (Z)-3-hexanal + NADH + H+ => (Z)-hex-3-en-ol + NAD+ (RXN-1347)
   no enzyme is linked to this step in the database
   follows step 2
6. acetyl-CoA + (Z)-hex-3-en-ol => (3Z)-hex-3-en-1-yl acetate + coenzyme A (EC 2.3.1.195; RXN-11852)
   no enzyme is linked to this step in the database
7. linoleate + dioxygen => (13S)-HPODE (EC 1.13.11.12; LIPOXYGENASE-RXN)
   enzyme: linoleate 13S-lipoxygenase, encoded by 000397F.G14, 001768F.G31, 001768F.G33, 007956F.G2, 004254F.G2, 004254F.G1, 007490F.G2, 005166F.G1, 007490F.G6, 006202F.G3, 011349F.G1, 001768F.G42, 002306F.G11, 007490F.G1, 001768F.G49, 001768F.G36, 001768F.G29, 001206F.G5, 000562F.G74, 004254F.G4, 007490F.G5, 007490F.G7, 001768F.G30, 001768F.G34, 004254F.G3, 001768F.G46, 001768F.G40, 000556F.G27, 001768F.G52, 001997F.G8, 000026F.G119, 001768F.G51, 001768F.G35, 000623F.G16, 001768F.G57, 001768F.G41
8. (13S)-HPODE => (9Z)-12-oxo-dodec-9-enoate + 1-hexanal (EC 4.2.1.M19, 4.2.1.M17; HYDROHEX-RXN)
   enzyme: 13-HPODE lyase, encoded by 000043F.G100
9. (9Z)-12-oxo-dodec-9-enoate => traumatin (RXN-1349)
   no enzyme is linked to this step in the database
   follows step 2

Genes (50): 000397F.G14, 001768F.G31, 001768F.G33, 007956F.G2, 004254F.G2, 004254F.G1, 007490F.G2, 005166F.G1, 007490F.G6, 006202F.G3, 011349F.G1, 001768F.G42, 002306F.G11, 007490F.G1, 001768F.G49, 001768F.G36, 001768F.G29, 001206F.G5, 000562F.G74, 004254F.G4, 007490F.G5, 007490F.G7, 001768F.G30, 001768F.G34, 004254F.G3, 001768F.G46, 001768F.G40, 000556F.G27, 001768F.G52, 001997F.G8, 000026F.G119, 001768F.G51, 001768F.G35, 000623F.G16, 001768F.G57, 001768F.G41, 000043F.G100, 002523F.G2, 000871F.G36, 000740F.G29, 005328F.G5, 000241F.G33, 000871F.G42, 000917F.G44, 000238F.G62, 000917F.G43, 000740F.G28, 000238F.G61, 002112F.G3, 000241F.G32
